Protoporphyrin-IX biosynthesis in Acetivibrio mesophilus

Class: Porphyrin-containing compound metabolism. Proteins placed by automatic annotation (unreviewed entries).

Sub-pathway: 5-aminolevulinate from L-glutamyl-tRNA(Glu)
Step 1 of 2: glutamyl-tRNA reductase (EC 1.2.1.70). Genes: hemA (EFD62_14360, A0A4Q0I1K3), hemA (EFD62_00725, A0A4Q0I7V1)
  (S)-4-amino-5-oxopentanoate + tRNA(Glu) + NADP(+) = L-glutamyl-tRNA(Glu) + NADPH + H(+) [RHEA:12344]
Step 2 of 2: glutamate-1-semialdehyde 2,1-aminomutase (EC 5.4.3.8). Genes: hemL (EFD62_14335, A0A4Q0I1F1), hemL (EFD62_00755, A0A4Q0I7X9)
  (S)-4-amino-5-oxopentanoate = 5-aminolevulinate [RHEA:14265]

Sub-pathway: coproporphyrinogen-III from 5-aminolevulinate
Step 1 of 4: porphobilinogen synthase (EC 4.2.1.24). Genes: hemB (EFD62_14340, A0A4V1K1U8), hemB (EFD62_00750, A0A4V1K2J4)
  2 5-aminolevulinate = porphobilinogen + 2 H2O + H(+) [RHEA:24064]
